RNA processing > pre-mRNA splicing > spliceosome-associated non-snRNP MOS4-associated complex (MAC) > associated components > component MOS2
Tarenaya hassleriana, MapMan bin assignment (PLAZA 5.0)

Identifier: 16.2.5.2.8
Parent bin: RNA processing > pre-mRNA splicing > spliceosome-associated non-snRNP MOS4-associated complex (MAC) > associated components

Genes assigned to this bin (1):
- THA.LOC104815806
